# Photosynthesis > photophosphorylation > ATP synthase complex > assembly > assembly factor (BFA3)

Organism: Magnolia biondii
Source: MapMan bin assignment (PLAZA 5.0)

Genes assigned to this bin (2):
- MBI01_g29866_MAGBIO
- MBI01_g29867_MAGBIO

Identifier: 1.1.9.3.3
Parent bin: Photosynthesis > photophosphorylation > ATP synthase complex > assembly
